A KEGG organism pathway
Organism: Mycovorax composti (Prokaryotes > Bacteria > Bacteroidota > Mycovorax)
The steps and any description are KEGG's general ones. This genome's genes are matched to them by orthology.
Only part of this genome's gene assignments is listed here.

Reaction sequence 1 (genes listed for only part of it):
1. beta-D-Glucose 6-phosphate => D-Glucono-1,5-lactone 6-phosphate. beta-D-Glucose 6-phosphate + NADP+ <=> D-Glucono-1,5-lactone 6-phosphate + NADPH + H+ (R02736, EC 1.1.1.363, 1.1.1.49). Catalysed by glucose-6-phosphate 1-dehydrogenase: zwf_2 (PIECOFPK_00404). Alternatively: beta-D-Glucose 6-phosphate + NAD+ <=> D-Glucono-1,5-lactone 6-phosphate + NADH + H+ (R10907, EC 1.1.1.363). Catalysed by glucose-6-phosphate 1-dehydrogenase: zwf_2.
2. D-Glucono-1,5-lactone 6-phosphate => 6-Phospho-D-gluconate. Reaction R02035.
3. 6-Phospho-D-gluconate => D-Ribulose 5-phosphate. 6-Phospho-D-gluconate + NADP+ <=> D-Ribulose 5-phosphate + CO2 + NADPH + H+ (R01528, EC 1.1.1.44). Catalysed by 6-phosphogluconate dehydrogenase: gnd (PIECOFPK_00396). Alternatively: 6-Phospho-D-gluconate + NAD+ <=> D-Ribulose 5-phosphate + CO2 + NADH + H+ (R10221, EC 1.1.1.343). Catalysed by 6-phosphogluconate dehydrogenase: gnd.
4. D-Ribulose 5-phosphate <=> D-Xylulose 5-phosphate (R01529, EC 5.1.3.1). Catalysed by ribulose-phosphate 3-epimerase: rpe (PIECOFPK_02579).
5. From the product of step 3: D-Ribulose 5-phosphate <=> D-Ribose 5-phosphate. Reaction R01056.
6. D-Ribose 5-phosphate + D-Xylulose 5-phosphate <=> Sedoheptulose 7-phosphate + D-Glyceraldehyde 3-phosphate. Sedoheptulose 7-phosphate + D-Glyceraldehyde 3-phosphate <=> D-Ribose 5-phosphate + D-Xylulose 5-phosphate (R01641, EC 2.2.1.1). Catalysed by transketolase: aptA (PIECOFPK_01008), aptB (PIECOFPK_01056).
7. Sedoheptulose 7-phosphate + D-Glyceraldehyde 3-phosphate <=> D-Erythrose 4-phosphate + D-Fructose 6-phosphate (R08575, EC 2.2.1.2). Catalysed by transaldolase: tal (PIECOFPK_00966).
8. D-Erythrose 4-phosphate + D-Xylulose 5-phosphate <=> D-Fructose 6-phosphate + D-Glyceraldehyde 3-phosphate. D-Fructose 6-phosphate + D-Glyceraldehyde 3-phosphate <=> D-Erythrose 4-phosphate + D-Xylulose 5-phosphate (R01067, EC 2.2.1.1). Catalysed by transketolase: aptA, aptB.
9. D-Fructose 6-phosphate <=> alpha-D-Glucose 6-phosphate. alpha-D-Glucose 6-phosphate <=> D-Fructose 6-phosphate (R13199, EC 5.3.1.9). Catalysed by glucose-6-phosphate isomerase: pgi (PIECOFPK_01333).
10. alpha-D-Glucose 6-phosphate <=> beta-D-Glucose 6-phosphate (R02739, EC 5.3.1.9). Catalysed by glucose-6-phosphate isomerase: pgi.

Reaction sequence 2 (genes listed for only part of it):
1. D-Ribulose 5-phosphate + Formaldehyde <=> D-arabino-Hex-3-ulose 6-phosphate. Reaction R05338.
2. D-arabino-Hex-3-ulose 6-phosphate <=> D-Fructose 6-phosphate. Reaction R05339.
3. D-Fructose 6-phosphate => D-Fructose 1,6-bisphosphate. ATP + D-Fructose 6-phosphate <=> ADP + D-Fructose 1,6-bisphosphate (R00756, EC 2.7.1.11). Catalysed by ATP-dependent phosphofructokinase / diphosphate-dependent phosphofructokinase: pfp (PIECOFPK_02641).
4. D-Fructose 1,6-bisphosphate <=> D-Glyceraldehyde 3-phosphate. D-Fructose 1,6-bisphosphate <=> Glycerone phosphate + D-Glyceraldehyde 3-phosphate (R01068, EC 4.1.2.13). Catalysed by fructose-bisphosphate aldolase, class II: fba (PIECOFPK_01573).

Further reactions:
- 2-Dehydro-3-deoxy-6-phospho-D-gluconate <=> D-Glyceraldehyde 3-phosphate + Pyruvate (R05605, EC 4.1.2.14). Catalysed by 2-dehydro-3-deoxyphosphogluconate aldolase / (4S)-4-hydroxy-2-oxoglutarate aldolase: kdgA (PIECOFPK_01358).
- D-Ribose 5-phosphate <=> 5-Phospho-alpha-D-ribose 1-diphosphate. ATP + D-Ribose 5-phosphate <=> AMP + 5-Phospho-alpha-D-ribose 1-diphosphate (R01049, EC 2.7.6.1). Catalysed by ribose-phosphate pyrophosphokinase: prs (PIECOFPK_01689).
- 2-Dehydro-3-deoxy-D-gluconate => 2-Dehydro-3-deoxy-6-phospho-D-gluconate. ATP + 2-Dehydro-3-deoxy-D-gluconate <=> ADP + 2-Dehydro-3-deoxy-6-phospho-D-gluconate (R01541, EC 2.7.1.45). Catalysed by 2-dehydro-3-deoxygluconokinase: kdgK (PIECOFPK_01357).
- D-Fructose 6-phosphate <=> D-Fructose 1,6-bisphosphate. Diphosphate + D-Fructose 6-phosphate <=> Orthophosphate + D-Fructose 1,6-bisphosphate (R00764, EC 2.7.1.90). Catalysed by ATP-dependent phosphofructokinase / diphosphate-dependent phosphofructokinase: pfp.
- alpha-D-Glucose 6-phosphate <=> beta-D-Fructose 6-phosphate (R02740, EC 5.3.1.9). Catalysed by glucose-6-phosphate isomerase: pgi.
- D-Glucono-1,5-lactone => D-Gluconic acid. D-Glucono-1,5-lactone + H2O <=> D-Gluconic acid (R01519, EC 3.1.1.17). Catalysed by gluconolactonase: gnl (PIECOFPK_01092).
- D-Ribose <=> D-Ribose 5-phosphate. ATP + D-Ribose <=> ADP + D-Ribose 5-phosphate (R01051, EC 2.7.1.15). Catalysed by ribokinase: rbsK (PIECOFPK_01982).
- alpha-D-Ribose 1-phosphate <=> D-Ribose 5-phosphate (R01057, EC 5.4.2.2). Catalysed by phosphoglucomutase: pgcA (PIECOFPK_01373).
- 2-Deoxy-D-ribose 5-phosphate <=> D-Glyceraldehyde 3-phosphate. 2-Deoxy-D-ribose 5-phosphate <=> D-Glyceraldehyde 3-phosphate + Acetaldehyde (R01066, EC 4.1.2.4). Catalysed by deoxyribose-phosphate aldolase: deoC1 (PIECOFPK_00054).
- Deoxyribose <=> 2-Deoxy-D-ribose 5-phosphate. 2-Deoxy-D-ribose 5-phosphate + ADP <=> Deoxyribose + ATP (R02750, EC 2.7.1.15). Catalysed by ribokinase: rbsK.

Name of this pathway: Pentose phosphate pathway - Mycovorax composti
KEGG pathway cbam00030
Class: Metabolism > Carbohydrate metabolism

Modules complete in this genome:
- PRPP biosynthesis, ribose-5P => PRPP (M00005)
